AGORA2 Bacteroides caccae ERR1022460: Cell wall biosynthesis
Organism: Bacteroides caccae ERR1022460
39 reactions and 21 genes.

- Acetyl-CoA + D-Glucosamine 1-phosphate -> N-Acetyl-D-glucosamine 1-phosphate + Coenzyme A + proton in the cytosol. glucosamine-1-phosphate N-acetyltransferase (EC 2.3.1.157), no gene assigned.
- ATP + Ammonium + Undecaprenyl-diphospho-N-acetylmuramoyl-(N-acetylglucosamine)-L-alanyl-D-glutamyl-L-lysyl-D-alanyl-D-alanine -> ADP + proton + hydrogenphosphate + Undecaprenyl-diphospho-N-acetylmuramoyl-(N-acetylglucosamine)-L-alanyl-D-glutaminyl-L-lysyl-D-alanyl-D-alanine in the cytosol. glutamine synthetase (uaaAgld) (EC 6.3.1.2), encoded by ERR1022460.contigs.RAST.CDS.1636.
- D-Glucosamine 1-phosphate <-> D-Glucosamine 6-phosphate in the cytosol. phosphoglucosamine mutase (EC 5.4.2.10), encoded by ERR1022460.contigs.RAST.CDS.1889.
- Prenol-45n teichoic acid + 45 UDPglucose <-> 45 proton + Prenol-45n teichoic acid-glucose substituted + 45 UDP in the cytosol. Polyglycerol-phosphate alpha-glucosyltransferase, encoded by ERR1022460.contigs.RAST.CDS.138 or ERR1022460.contigs.RAST.CDS.4175.
- dTDP-4-dehydro-6-deoxy-alpha-D-glucose(2-) -> dTDP-4-dehydro-6-deoxy-L-mannose(2-) in the cytosol. DTDP-4-Dehydrorhamnose 3, 5-Epimerase (EC 5.1.3.13), encoded by ERR1022460.contigs.RAST.CDS.1673 or ERR1022460.contigs.RAST.CDS.853.
- Myristoyllipoteichoic acid (n=24), linked, unsubstituted + 24 UDPglucose <-> 24 proton + Myristoyllipoteichoic acid (n=24), linked, glucose substituted + 24 UDP in the cytosol. Myristoyl-lipoteichoic acid synthesis n=24 linked glucose substituted, encoded by ERR1022460.contigs.RAST.CDS.4175 or ERR1022460.contigs.RAST.CDS.138.
- Palmitoyllipoteichoic acid (n=24), linked, unsubstituted + 24 UDPglucose <-> 24 proton + Palmitoyllipoteichoic acid (n=24), linked, glucose substituted + 24 UDP in the cytosol. Palmitoyl-lipoteichoic acid synthesis n=24 linked glucose substituted, encoded by ERR1022460.contigs.RAST.CDS.138 or ERR1022460.contigs.RAST.CDS.4175.
- Stearoyllipoteichoic acid (n=24), linked, unsubstituted + 24 UDPglucose <-> 24 proton + Stearoyllipoteichoic acid (n=24), linked, glucose substituted + 24 UDP in the cytosol. Stearoyl-lipoteichoic acsd synthesis n=24 linked glucose substituted, encoded by ERR1022460.contigs.RAST.CDS.4175 or ERR1022460.contigs.RAST.CDS.138.
- Anteisopentadecanoyllipoteichoic acid (n=24), linked, unsubstituted + 24 UDPglucose <-> Anteisopentadecanoyllipoteichoic acid (n=24), linked, glucose substituted + 24 proton + 24 UDP in the cytosol. Anteisopentadecanoyl-lipoteichoic acid synthesis n=24 linked glucose substituted, encoded by ERR1022460.contigs.RAST.CDS.138 or ERR1022460.contigs.RAST.CDS.4175.
- Anteisoheptadecanoyllipoteichoic acid (n=24), linked, unsubstituted + 24 UDPglucose <-> Anteisoheptadecanoyllipoteichoic acid (n=24), linked, glucose substituted + 24 proton + 24 UDP in the cytosol. Anteisoheptadecanoyl-lipoteichoic acid synthesis n=24 linked glucose substituted, encoded by ERR1022460.contigs.RAST.CDS.138 or ERR1022460.contigs.RAST.CDS.4175.
- Isotetradecanoyllipoteichoic acid (n=24), linked, unsubstituted + 24 UDPglucose <-> 24 proton + Isotetradecanoyllipoteichoic acid (n=24), linked, glucose substituted + 24 UDP in the cytosol. Isotetradecanoyl-lipoteichoic acid synthesis n=24 linked glucose substituted, encoded by ERR1022460.contigs.RAST.CDS.4175 or ERR1022460.contigs.RAST.CDS.138.
- Isopentadecanoyllipoteichoic acid (n=24), linked, unsubstituted + 24 UDPglucose <-> 24 proton + Isopentadecanoyllipoteichoic acid (n=24), linked, glucose substituted + 24 UDP in the cytosol. Isopentadecanoyl-lipoteichoic acid synthesis n=24 linked glucose substituted, encoded by ERR1022460.contigs.RAST.CDS.4175 or ERR1022460.contigs.RAST.CDS.138.
- Isohexadecanoyllipoteichoic acid (n=24), linked, unsubstituted + 24 UDPglucose <-> 24 proton + Isohexadecanoyllipoteichoic acid (n=24), linked, glucose substituted + 24 UDP in the cytosol. Isohexadecanoyl-lipoteichoic acid synthesis n=24 linked glucose substituted, encoded by ERR1022460.contigs.RAST.CDS.4175 or ERR1022460.contigs.RAST.CDS.138.
- Isoheptadecanoyllipoteichoic acid (n=24), linked, unsubstituted + 24 UDPglucose <-> 24 proton + Isoheptadecanoyllipoteichoic acid (n=24), linked, glucose substituted + 24 UDP in the cytosol. Isoheptadecanoyl-lipoteichoic acid synthesis n=24 linked glucose substituted, encoded by ERR1022460.contigs.RAST.CDS.138 or ERR1022460.contigs.RAST.CDS.4175.
- Myristoyllipoteichoic acid (n=24), linked, unsubstituted + 24 UDP-N-acetyl-alpha-D-glucosamine(2-) <-> 24 proton + Myristoyllipoteichoic acid (n=24), linked, N-acetyl-D-glucosamine + 24 UDP in the cytosol. myristoyl-lipoteichoic acid synthesis (n=24), linked, N-acetylglucosamine substituted (EC 2.7.8.-), encoded by ERR1022460.contigs.RAST.CDS.1327 or ERR1022460.contigs.RAST.CDS.1497 or ERR1022460.contigs.RAST.CDS.1323.
- Palmitoyllipoteichoic acid (n=24), linked, unsubstituted + 24 UDP-N-acetyl-alpha-D-glucosamine(2-) <-> 24 proton + Palmitoyllipoteichoic acid (n=24), linked, N-acetyl-D-glucosamine + 24 UDP in the cytosol. palmitoyl-lipoteichoic acid synthesis (n=24), linked, N-acetylglucosamine substituted (EC 2.7.8.-), encoded by ERR1022460.contigs.RAST.CDS.1327 or ERR1022460.contigs.RAST.CDS.1323 or ERR1022460.contigs.RAST.CDS.1497.
- Stearoyllipoteichoic acid (n=24), linked, unsubstituted + 24 UDP-N-acetyl-alpha-D-glucosamine(2-) <-> 24 proton + Stearoyllipoteichoic acid (n=24), linked, N-acetyl-D-glucosamine + 24 UDP in the cytosol. stearoyl-lipoteichoic acid synthesis (n=24), linked, N-acetylglucosamine substituted (EC 2.7.8.-), encoded by ERR1022460.contigs.RAST.CDS.1323 or ERR1022460.contigs.RAST.CDS.1497 or ERR1022460.contigs.RAST.CDS.1327.
- Anteisopentadecanoyllipoteichoic acid (n=24), linked, unsubstituted + 24 UDP-N-acetyl-alpha-D-glucosamine(2-) <-> Anteisopentadecanoyllipoteichoic acid (n=24), linked, N-acetyl-D-glucosamine + 24 proton + 24 UDP in the cytosol. anteisopentadecanoyl-lipoteichoic acid synthesis (n=24), linked, N-acetylglucosamine substituted (EC 2.7.8.-), encoded by ERR1022460.contigs.RAST.CDS.1497 or ERR1022460.contigs.RAST.CDS.1323 or ERR1022460.contigs.RAST.CDS.1327.
- Anteisoheptadecanoyllipoteichoic acid (n=24), linked, unsubstituted + 24 UDP-N-acetyl-alpha-D-glucosamine(2-) <-> Anteisoheptadecanoyllipoteichoic acid (n=24), linked, N-acetyl-D-glucosamine + 24 proton + 24 UDP in the cytosol. anteisoheptadecanoyl-lipoteichoic acid synthesis (n=24), linked, N-acetylglucosamine substituted (EC 2.7.8.-), encoded by ERR1022460.contigs.RAST.CDS.1327 or ERR1022460.contigs.RAST.CDS.1323 or ERR1022460.contigs.RAST.CDS.1497.
- Isotetradecanoyllipoteichoic acid (n=24), linked, unsubstituted + 24 UDP-N-acetyl-alpha-D-glucosamine(2-) <-> 24 proton + Isotetradecanoyllipoteichoic acid (n=24), linked, N-acetyl-D-glucosamine + 24 UDP in the cytosol. isotetradecanoyl-lipoteichoic acid synthesis (n=24), linked, N-acetylglucosamine substituted (EC 2.7.8.-), encoded by ERR1022460.contigs.RAST.CDS.1327 or ERR1022460.contigs.RAST.CDS.1497 or ERR1022460.contigs.RAST.CDS.1323.
- Isopentadecanoyllipoteichoic acid (n=24), linked, unsubstituted + 24 UDP-N-acetyl-alpha-D-glucosamine(2-) <-> 24 proton + Isopentadecanoyllipoteichoic acid (n=24), linked, N-acetyl-D-glucosamine + 24 UDP in the cytosol. isopentadecanoyl-lipoteichoic acid synthesis (n=24), linked, N-acetylglucosamine substituted (EC 2.7.8.-), encoded by ERR1022460.contigs.RAST.CDS.1323 or ERR1022460.contigs.RAST.CDS.1497 or ERR1022460.contigs.RAST.CDS.1327.
- Isohexadecanoyllipoteichoic acid (n=24), linked, unsubstituted + 24 UDP-N-acetyl-alpha-D-glucosamine(2-) <-> 24 proton + Isohexadecanoyllipoteichoic acid (n=24), linked, N-acetyl-D-glucosamine + 24 UDP in the cytosol. isohexadecanoyl-lipoteichoic acid synthesis (n=24), linked, N-acetylglucosamine substituted (EC 2.7.8.-), encoded by ERR1022460.contigs.RAST.CDS.1327 or ERR1022460.contigs.RAST.CDS.1323 or ERR1022460.contigs.RAST.CDS.1497.
- Isoheptadecanoyllipoteichoic acid (n=24), linked, unsubstituted + 24 UDP-N-acetyl-alpha-D-glucosamine(2-) <-> 24 proton + Isoheptadecanoyllipoteichoic acid (n=24), linked, N-acetyl-D-glucosamine + 24 UDP in the cytosol. isoheptadecanoyl-lipoteichoic acid synthesis (n=24), linked, N-acetylglucosamine substituted (EC 2.7.8.-), encoded by ERR1022460.contigs.RAST.CDS.1327 or ERR1022460.contigs.RAST.CDS.1497 or ERR1022460.contigs.RAST.CDS.1323.
- 45 UDP-N-acetyl-D-galactosamine(2-) + 45 UDP-D-glucuronate <-> 45 proton + teichuronic acid (GlcA + GalNac, 45 repeating unit) + 45 UDP + 45 UMP in the cytosol. teichuronic acid n=45 unlinked GalNAc-GlcA repeated, encoded by unknown genes and ERR1022460.contigs.RAST.CDS.568 and unknown gene.
- proton + Nicotinamide adenine dinucleotide phosphate - reduced + UDP-N-acetyl-3-O-(1-carboxyvinyl)-D-glucosamine -> Nicotinamide adenine dinucleotide phosphate + UDP-N-acetylmuramate in the cytosol. UDP-N-acetylenolpyruvoylglucosamine reductase (EC 1.1.1.158), encoded by ERR1022460.contigs.RAST.CDS.1040.
- L-alanine + ATP + UDP-N-acetylmuramate -> ADP + proton + hydrogenphosphate + UDP-N-acetylmuramoyl-L-alanine in the cytosol. UDP-N-acetylmuramoyl-L-alanine synthetase (EC 6.3.2.8), encoded by ERR1022460.contigs.RAST.CDS.2566.
- ATP + D-Glutamate + UDP-N-acetylmuramoyl-L-alanine -> ADP + proton + hydrogenphosphate + UDP-N-acetylmuramoyl-L-alanyl-D-glutamate in the cytosol. UDP-N-acetylmuramoyl-L-alanyl-D-glutamate synthetase (EC 6.3.2.9), encoded by ERR1022460.contigs.RAST.CDS.2563.
- meso-2,6-Diaminoheptanedioate + ATP + UDP-N-acetylmuramoyl-L-alanyl-D-glutamate -> ADP + proton + hydrogenphosphate + UDP-N-acetylmuramoyl-L-alanyl-D-gamma-glutamyl-meso-2,6-diaminopimelate in the cytosol. UDP-N-acetylmuramoyl-L-alanyl-D-glutamyl-meso-2,6-diaminopimelate synthetase (EC 6.3.2.13), encoded by ERR1022460.contigs.RAST.CDS.2561.
- D-Alanyl-D-alanine + ATP + UDP-N-acetylmuramoyl-L-alanyl-D-gamma-glutamyl-meso-2,6-diaminopimelate -> ADP + proton + hydrogenphosphate + UDP-N-acetylmuramoyl-L-alanyl-D-glutamyl-meso-2,6-diaminopimeloyl-D-alanyl-D-alanine in the cytosol. UDP-N-acetylmuramoyl-L-alanyl-D-glutamyl-meso-2,6-diaminopimeloyl-D-alanyl-D-alanine synthetase (EC 6.3.2.15), no gene assigned.
- Undecaprenyl phosphate + UDP-N-acetylmuramoyl-L-alanyl-D-glutamyl-meso-2,6-diaminopimeloyl-D-alanyl-D-alanine -> Undecaprenyl-diphospho-N-acetylmuramoyl-L-alanyl-D-glutamyl-meso-2,6-diaminopimeloyl-D-alanyl-D-alanine + UMP in the cytosol. phospho-N-acetylmuramoyl-pentapeptide-transferase (meso-2,6-diaminopimelate) (EC 2.7.8.13), encoded by ERR1022460.contigs.RAST.CDS.2562.
- UDP-N-acetyl-alpha-D-glucosamine(2-) + Undecaprenyl-diphospho-N-acetylmuramoyl-L-alanyl-D-glutamyl-meso-2,6-diaminopimeloyl-D-alanyl-D-alanine -> proton + Undecaprenyl-diphospho-N-acetylmuramoyl-(N-acetylglucosamine)-L-ala-D-glu-meso-2,6-diaminopimeloyl-D-ala-D-ala + UDP in the cytosol. UDP-N-acetylglucosamine-N-acetylmuramyl-(pentapeptide)pyrophosphoryl-undecaprenol N-acetylglucosamine transferase (EC 2.4.1.227), encoded by ERR1022460.contigs.RAST.CDS.2565.
- ATP + Ammonium + Undecaprenyl-diphospho-N-acetylmuramoyl-(N-acetylglucosamine)-L-ala-D-glu-meso-2,6-diaminopimeloyl-D-ala-D-ala -> ADP + proton + hydrogenphosphate + Undecaprenyl-diphospho-N-acetylmuramoyl-(N-acetylglucosamine)-L-alanyl-D-glutaminyl-meso-2,6-diaminopimeloyl-D-alanyl-D-alanine in the cytosol. glutamine synthetase (uaagmda) (EC 6.3.1.2), encoded by ERR1022460.contigs.RAST.CDS.1636.
- Peptidoglycan polymer (n-1 subunits) + proton + Undecaprenyl-diphospho-N-acetylmuramoyl-(N-acetylglucosamine)-L-ala-D-glu-meso-2,6-diaminopimeloyl-D-ala-D-ala -> Peptidoglycan polymer (n subunits) + Carbon dioxide + Undecaprenyl diphosphate in the cytosol. Peptidoglycan subunit synthesis, encoded by ERR1022460.contigs.RAST.CDS.4509 or ERR1022460.contigs.RAST.CDS.2431.
- Water + Undecaprenyl diphosphate -> proton + hydrogenphosphate + Undecaprenyl phosphate in the cytosol. undecaprenyl-diphosphatase (EC 3.6.1.27), encoded by ERR1022460.contigs.RAST.CDS.684.
- UDP-N-acetyl-alpha-D-glucosamine(2-) + Undecaprenyl phosphate -> UMP + Undecaprenyl diphospho N-acetyl-glucosamine in the cytosol. UDP-N-acetylglucosamine:undecaprenylphosphate N-acetylglucosamine -1-phosphate transferase (EC 2.7.8.33), encoded by ERR1022460.contigs.RAST.CDS.1327 or ERR1022460.contigs.RAST.CDS.1497 or ERR1022460.contigs.RAST.CDS.1323.
- UDP-N-acetylmuramoyl-L-alanyl-gamma-D-glutamyl-L-lysyl-D-alanyl-D-alanine + Undecaprenyl phosphate -> Undecaprenyl-diphospho-N-acetylmuramoyl-L-alanyl-gamma-D-glutamyl-L-lysyl-D-alanyl-D-alanine + UMP in the cytosol. phospho-N-acetylmuramoyl-pentapeptide-transferase (gamma-glutamate) (EC 2.7.8.13), encoded by ERR1022460.contigs.RAST.CDS.2562.
- Undecaprenyl-diphospho-N-acetylmuramoyl-L-alanyl-gamma-D-glutamyl-L-lysyl-D-alanyl-D-alanine + UDP-N-acetyl-alpha-D-glucosamine(2-) -> proton + Undecaprenyl-diphospho-N-acetylmuramoyl-(N-acetylglucosamine)-L-alanyl-gamma-D-glutamyl-L-lysyl-D-alanyl-D-alanine + UDP in the cytosol. UDP-N-acetylglucosamine-N-acetylmuramyl-(pentapeptide)pyrophosphoryl-undecaprenol N-acetylglucosamine transferase (EC 2.4.1.227), encoded by ERR1022460.contigs.RAST.CDS.2565.
- ATP + Ammonium + Undecaprenyl-diphospho-N-acetylmuramoyl-(N-acetylglucosamine)-L-alanyl-gamma-D-glutamyl-L-lysyl-D-alanyl-D-alanine -> ADP + proton + hydrogenphosphate + Undecaprenyl-diphospho-N-acetylmuramoyl-(N-acetylglucosamine)-L-alanyl-D-isoglutaminyl-L-lysyl-D-alanyl-D-alanine in the cytosol. glutamine synthetase (uaaGgla) (EC 6.3.1.2), encoded by ERR1022460.contigs.RAST.CDS.1636.
- Farnesyl diphosphate + 8 Isopentenyl diphosphate -> 8 Diphosphate + Undecaprenyl diphosphate in the cytosol. Undecaprenyl diphosphate synthase (EC 2.5.1.31), encoded by ERR1022460.contigs.RAST.CDS.2756 or ERR1022460.contigs.RAST.CDS.3092.